A KEGG organism pathway
Organism: Hymenobacter yonginensis (Prokaryotes > Bacteria > Bacteroidota > Hymenobacter)
The steps and any description are KEGG's general ones. This genome's genes are matched to them by orthology.

## Reactions
  3-Chloro-2-methyldienelactone => 3-Chloro-2-methylmaleylacetate. 3-Chloro-2-methyldienelactone + H2O <=> 3-Chloro-2-methylmaleylacetate (R09220, EC 3.1.1.45). Catalysed by carboxymethylenebutenolidase: O9Z63_02005, O9Z63_04965.
  2-Chloro-5-methyl-cis-dienelactone => 2-Chloro-5-methylmaleylacetate. 2-Chloro-5-methyl-cis-dienelactone + H2O <=> 2-Chloro-5-methylmaleylacetate (R09222, EC 3.1.1.45). Catalysed by carboxymethylenebutenolidase: O9Z63_02005, O9Z63_04965.

Name of this pathway: Toluene degradation - Hymenobacter yonginensis
KEGG pathway hyk00623
Class: Metabolism > Xenobiotics biodegradation and metabolism
